Riboflavin metabolism - Nitratifractor salsuginis
KEGG pathway nsa00740
Organism: Nitratifractor salsuginis (Prokaryotes > Bacteria > Campylobacterota > Nitratifractor)
The steps and any description are KEGG's general ones. This genome's genes are matched to them by orthology.
Class: Metabolism > Metabolism of cofactors and vitamins

Riboflavin biosynthesis, plants and bacteria, GTP => riboflavin/FMN/FAD (module M00125, partly present):
Step 1: GTP => 2,5-Diamino-6-(5-phospho-D-ribosylamino)pyrimidin-4(3H)-one. GTP + 4 H2O <=> Formate + 2,5-Diamino-6-(5-phospho-D-ribosylamino)pyrimidin-4(3H)-one + 2 Orthophosphate (R00425, EC 3.5.4.25). Catalysed by GTP cyclohydrolase II: Nitsa_1919; 3,4-dihydroxy 2-butanone 4-phosphate synthase / GTP cyclohydrolase II: GTP cyclohydrolase II (Nitsa_1044).
Step 2: 2,5-Diamino-6-(5-phospho-D-ribosylamino)pyrimidin-4(3H)-one => 5-Amino-6-(5'-phosphoribosylamino)uracil. 2,5-Diamino-6-(5-phospho-D-ribosylamino)pyrimidin-4(3H)-one + H2O <=> 5-Amino-6-(5'-phosphoribosylamino)uracil + Ammonia (R03459, EC 3.5.4.26). Catalysed by diaminohydroxyphosphoribosylaminopyrimidine deaminase / 5-amino-6-(5-phosphoribosylamino)uracil reductase: Nitsa_1695.
Step 3: 5-Amino-6-(5'-phosphoribosylamino)uracil => 5-Amino-6-(5'-phospho-D-ribitylamino)uracil. 5-Amino-6-(5'-phospho-D-ribitylamino)uracil + NADP+ <=> 5-Amino-6-(5'-phosphoribosylamino)uracil + NADPH + H+ (R03458, EC 1.1.1.193). Catalysed by diaminohydroxyphosphoribosylaminopyrimidine deaminase / 5-amino-6-(5-phosphoribosylamino)uracil reductase: Nitsa_1695.
Step 4: 5-Amino-6-(5'-phospho-D-ribitylamino)uracil => 5-Amino-6-(1-D-ribitylamino)uracil. Reaction R07280. No gene is listed for this step.
Step 5: New starting compound: D-Ribulose 5-phosphate => L-3,4-Dihydroxybutan-2-one 4-phosphate. D-Ribulose 5-phosphate <=> L-3,4-Dihydroxybutan-2-one 4-phosphate + Formate (R07281, EC 4.1.99.12). Catalysed by 3,4-dihydroxy 2-butanone 4-phosphate synthase / GTP cyclohydrolase II: GTP cyclohydrolase II.
Step 6: 5-Amino-6-(1-D-ribitylamino)uracil + L-3,4-Dihydroxybutan-2-one 4-phosphate => 6,7-Dimethyl-8-(D-ribityl)lumazine. 5-Amino-6-(1-D-ribitylamino)uracil + L-3,4-Dihydroxybutan-2-one 4-phosphate <=> 6,7-Dimethyl-8-(D-ribityl)lumazine + 2 H2O + Orthophosphate (R04457, EC 2.5.1.78). Catalysed by 6,7-dimethyl-8-ribityllumazine synthase: Nitsa_0652.
Step 7: 6,7-Dimethyl-8-(D-ribityl)lumazine => Riboflavin. 2 6,7-Dimethyl-8-(D-ribityl)lumazine <=> Riboflavin + 5-Amino-6-(1-D-ribitylamino)uracil (R00066, EC 2.5.1.9). Catalysed by riboflavin synthase: Nitsa_1866.
Step 8: Riboflavin => FMN. ATP + Riboflavin <=> ADP + FMN (R00549, EC 2.7.1.26). Catalysed by riboflavin kinase / FMN adenylyltransferase: Nitsa_1631.
Step 9: FMN => FAD. ATP + FMN <=> Diphosphate + FAD (R00161, EC 2.7.7.2). Catalysed by riboflavin kinase / FMN adenylyltransferase: Nitsa_1631.

Further reactions:
  Dimethylallyl phosphate + Reduced FMN => Prenylated FMNH2. Dimethylallyl phosphate + Reduced FMN <=> Prenylated FMNH2 + Orthophosphate (R11225, EC 2.5.1.129). Catalysed by flavin prenyltransferase: Nitsa_0952.
